Phytohormone action > signalling peptides > NCRP (non-cysteine-rich-peptide) category > CEP-peptide activity
Aquilegia oxysepala, MapMan bin assignment (PLAZA 5.0)

Identifier: 11.10.1.3
Parent bin: Phytohormone action > signalling peptides > NCRP (non-cysteine-rich-peptide) category
Child terms with annotated genes: Phytohormone action > signalling peptides > NCRP (non-cysteine-rich-peptide) category > CEP-peptide activity > CEP-precursor polypeptide (3); Phytohormone action > signalling peptides > NCRP (non-cysteine-rich-peptide) category > CEP-peptide activity > CEP-peptide receptor (CEPR) (2)

Phytohormone action > signalling peptides > NCRP (non-cysteine-rich-peptide) category > CEP-peptide activity > CEP-precursor polypeptide (3):
Aqoxy6G01380 Aqoxy6G01381 Aqoxy6G01382

Phytohormone action > signalling peptides > NCRP (non-cysteine-rich-peptide) category > CEP-peptide activity > CEP-peptide receptor (CEPR) (2):
Aqoxy6G00089, Aqoxy6G01494
